A KEGG organism pathway
Organism: Burkholderia contaminans (Prokaryotes > Bacteria > Betaproteobacteria > Burkholderia)
Genes are placed on KEGG's reference pathway by orthology. The organism may not use every step.

[Reaction sequence 1 (genes listed for only part of it)]
1. L-Glutamate => 4-Aminobutanoate. Reaction R00261. No gene is listed for this step.
2. 4-Aminobutanoate <=> Succinate semialdehyde. 4-Aminobutanoate + 2-Oxoglutarate <=> Succinate semialdehyde + L-Glutamate (R01648, EC 2.6.1.19). Catalysed by 4-aminobutyrate aminotransferase: NL30_16615. Alternatively: 4-Aminobutanoate + Pyruvate <=> Succinate semialdehyde + L-Alanine (R10178, EC 2.6.1.96). Catalysed by 4-aminobutyrate---pyruvate transaminase: NL30_32710.
3. Succinate semialdehyde => Succinate. Succinate semialdehyde + NAD+ + H2O <=> Succinate + NADH + H+ (R00713, EC 1.2.1.16). Catalysed by succinate-semialdehyde dehydrogenase / glutarate-semialdehyde dehydrogenase: gabD (NL30_31950), gabD (NL30_32470), gabD (NL30_16620), gabD (NL30_35640), NL30_04765. Alternatively: Succinate semialdehyde + NADP+ + H2O <=> Succinate + NADPH + H+ (R00714, EC 1.2.1.16, 1.2.1.79). Catalysed by succinate-semialdehyde dehydrogenase / glutarate-semialdehyde dehydrogenase: gabD, NL30_04765.

[Reaction sequence 2 (genes listed for only part of it)]
1. Acetyl-CoA <=> Acetoacetyl-CoA. 2 Acetyl-CoA <=> CoA + Acetoacetyl-CoA (R00238, EC 2.3.1.9). Catalysed by acetyl-CoA C-acetyltransferase: NL30_13880, NL30_04035, NL30_04065, NL30_13280, NL30_33330, NL30_33420, NL30_26950, NL30_31590, NL30_31790.
2. Acetoacetyl-CoA + Acetyl-CoA => (S)-3-Hydroxy-3-methylglutaryl-CoA. Reaction R01978. No gene is listed for this step.
3. (S)-3-Hydroxy-3-methylglutaryl-CoA => Acetoacetate + Acetyl-CoA. (S)-3-Hydroxy-3-methylglutaryl-CoA <=> Acetyl-CoA + Acetoacetate (R01360, EC 4.1.3.4). Catalysed by hydroxymethylglutaryl-CoA lyase: NL30_27890, NL30_14570, NL30_17090.
4. Acetoacetate <=> (R)-3-Hydroxybutanoate. (R)-3-Hydroxybutanoate + NAD+ <=> Acetoacetate + NADH + H+ (R01361, EC 1.1.1.30). Catalysed by 3-hydroxybutyrate dehydrogenase: NL30_25415, NL30_18165.
5. From the product of step 3: Acetoacetate => Acetone. Acetoacetate <=> Acetone + CO2 (R01366, EC 4.1.1.4). Catalysed by acetoacetate decarboxylase: NL30_25410.

[Further reactions]
Acetoacetate <=> Acetoacetyl-CoA. Succinyl-CoA + Acetoacetate <=> Succinate + Acetoacetyl-CoA (R00410, EC 2.8.3.5). Catalysed by 3-oxoacid CoA-transferase subunit A: NL30_08380; 3-oxoacid CoA-transferase subunit B: NL30_08375.
Propan-2-ol <=> Acetone. Propan-2-ol + NAD+ <=> Acetone + NADH + H+ (R10703, EC 1.1.1.-). Catalysed by alcohol dehydrogenase: NL30_32100.
Succinate <=> Fumarate. Quinone + Succinate <=> Hydroquinone + Fumarate (R02164, EC 1.3.5.1). Catalysed by succinate dehydrogenase flavoprotein subunit: NL30_07515; succinate dehydrogenase iron-sulfur subunit: sdhB (NL30_07510); succinate dehydrogenase cytochrome b subunit: NL30_07525; succinate dehydrogenase membrane anchor subunit: NL30_07520.
(R)-Malate <=> Pyruvate. (R)-Malate + NAD+ <=> Pyruvate + CO2 + NADH + H+ (R00215, EC 1.1.1.83). Catalysed by tartrate dehydrogenase/decarboxylase / D-malate dehydrogenase: NL30_22150, NL30_18135.
Pyruvate => (S)-2-Acetolactate. (S)-2-Acetolactate + CO2 <=> 2 Pyruvate (R00226, EC 2.2.1.6). Catalysed by acetolactate synthase I/II/III large subunit: NL30_18805, NL30_02830, NL30_21725, NL30_29365; acetolactate synthase I/III small subunit: NL30_29360.
(R)-Acetoin <=> (R,R)-Butane-2,3-diol. (R,R)-Butane-2,3-diol + NAD+ <=> (R)-Acetoin + NADH + H+ (R02946, EC 1.1.1.4). Catalysed by (R,R)-butanediol dehydrogenase / meso-butanediol dehydrogenase / diacetyl reductase: NL30_25280, NL30_03660; meso-butanediol dehydrogenase / (S,S)-butanediol dehydrogenase / diacetyl reductase: NL30_13630.
Diacetyl => (R)-Acetoin. (R)-Acetoin + NAD+ <=> Diacetyl + NADH + H+ (R02855, EC 1.1.1.303). Catalysed by (R,R)-butanediol dehydrogenase / meso-butanediol dehydrogenase / diacetyl reductase: NL30_25280, NL30_03660; meso-butanediol dehydrogenase / (S,S)-butanediol dehydrogenase / diacetyl reductase: NL30_13630.
Diacetyl => (S)-Acetoin. Diacetyl + NADH + H+ <=> (S)-Acetoin + NAD+ (R09078, EC 1.1.1.304). Catalysed by meso-butanediol dehydrogenase / (S,S)-butanediol dehydrogenase / diacetyl reductase: NL30_13630; meso-butanediol dehydrogenase / (S,S)-butanediol dehydrogenase / diacetyl reductase: NL30_02385, NL30_04345.
(S)-Acetoin <=> (S,S)-Butane-2,3-diol. (S,S)-Butane-2,3-diol + NAD+ <=> (S)-Acetoin + NADH + H+ (R03707, EC 1.1.1.76). Catalysed by meso-butanediol dehydrogenase / (S,S)-butanediol dehydrogenase / diacetyl reductase: NL30_13630; meso-butanediol dehydrogenase / (S,S)-butanediol dehydrogenase / diacetyl reductase: NL30_02385, NL30_04345.
Butanal => Butanoyl-CoA. Butanal + CoA + NAD+ <=> Butanoyl-CoA + NADH + H+ (R01172, EC 1.2.1.10, 1.2.1.87). Catalysed by acetaldehyde dehydrogenase: NL30_34155; acetaldehyde/propanal dehydrogenase: NL30_24595, NL30_04135.
Crotonoyl-CoA => Butanoyl-CoA. Butanoyl-CoA + NAD+ <=> Crotonoyl-CoA + NADH + H+ (R01171, EC 1.3.1.44). Catalysed by enoyl-[acyl-carrier protein] reductase / trans-2-enoyl-CoA reductase (NAD+): NL30_17025.
Crotonoyl-CoA <=> (S)-3-Hydroxybutanoyl-CoA. (S)-3-Hydroxybutanoyl-CoA <=> Crotonoyl-CoA + H2O (R03026, EC 4.2.1.17). Catalysed by enoyl-CoA hydratase: NL30_20465.
(S)-3-Hydroxybutanoyl-CoA <=> Acetoacetyl-CoA. (S)-3-Hydroxybutanoyl-CoA + NAD+ <=> Acetoacetyl-CoA + NADH + H+ (R01975, EC 1.1.1.35). Catalysed by 3-hydroxyacyl-CoA dehydrogenase: NL30_27490, NL30_13270, NL30_26685.
(S)-3-Hydroxybutanoyl-CoA <=> Acetoacetyl-CoA. (S)-3-Hydroxybutanoyl-CoA + NADP+ <=> Acetoacetyl-CoA + NADPH + H+ (R01976, EC 1.1.1.157). Catalysed by 3-hydroxybutyryl-CoA dehydrogenase: NL30_03620, NL30_22570, NL30_31585.
(R)-3-Hydroxybutanoyl-CoA <=> Acetoacetyl-CoA. (R)-3-Hydroxybutanoyl-CoA + NADP+ <=> Acetoacetyl-CoA + NADPH + H+ (R01977, EC 1.1.1.36). Catalysed by acetoacetyl-CoA reductase: NL30_32115, NL30_13885, NL30_26945.
(R)-3-Hydroxybutanoyl-CoA <=> Crotonoyl-CoA. (R)-3-Hydroxybutanoyl-CoA <=> Crotonoyl-CoA + H2O (R03027, EC 4.2.1.55). Catalysed by 3-hydroxybutyryl-CoA dehydratase: NL30_35025.
(R)-3-Hydroxybutanoyl-CoA <=> Poly-beta-hydroxybutyrate. n (R)-3-Hydroxybutanoyl-CoA <=> Poly-beta-hydroxybutyrate + n CoA (R04254, EC 2.3.1.304). Catalysed by poly[(R)-3-hydroxyalkanoate] polymerase subunit PhaC: NL30_32110, NL30_13875.
Poly-beta-hydroxybutyrate <=> (R)-3-((R)-3-Hydroxybutanoyloxy)butanoate. Poly-beta-hydroxybutyrate + H2O <=> Poly[(R)-3-hydroxybutanoate]x + (R)-3-((R)-3-Hydroxybutanoyloxy)butanoate (R05118, EC 3.1.1.75). Catalysed by poly(3-hydroxybutyrate) depolymerase: NL30_29665, NL30_32305, NL30_21970.
(R)-3-((R)-3-Hydroxybutanoyloxy)butanoate <=> (R)-3-Hydroxybutanoate. (R)-3-((R)-3-Hydroxybutanoyloxy)butanoate + H2O <=> 2 (R)-3-Hydroxybutanoate (R00048, EC 3.1.1.22). Catalysed by hydroxybutyrate-dimer hydrolase: NL30_11590.
Maleic acid <=> Fumarate (R01087, EC 5.2.1.1). Catalysed by maleate isomerase: NL30_06910.
2-Hydroxyglutarate <=> 2-Hydroxyglutaryl-CoA. Acetyl-CoA + 2-Hydroxyglutarate <=> Acetate + 2-Hydroxyglutaryl-CoA (R04000, EC 2.8.3.12). Catalysed by glutaconate CoA-transferase, subunit B: NL30_04005.
Succinyl-CoA <=> Succinate. Succinyl-CoA + Acetate <=> Acetyl-CoA + Succinate (R10343, EC 2.8.3.18). Catalysed by succinyl-CoA:acetate CoA-transferase: NL30_06345.
meso-2,3-Butanediol <=> (S)-Acetoin. meso-2,3-Butanediol + NAD+ <=> (S)-Acetoin + NADH + H+ (R10504, EC 1.1.1.-). Catalysed by (R,R)-butanediol dehydrogenase / meso-butanediol dehydrogenase / diacetyl reductase: NL30_25280, NL30_03660.
meso-2,3-Butanediol <=> (R)-Acetoin. meso-2,3-Butanediol + NAD+ <=> (R)-Acetoin + NADH + H+ (R10505, EC 1.1.1.-). Catalysed by meso-butanediol dehydrogenase / (S,S)-butanediol dehydrogenase / diacetyl reductase: NL30_13630; meso-butanediol dehydrogenase / (S,S)-butanediol dehydrogenase / diacetyl reductase: NL30_02385, NL30_04345.

The pathway described above: Butanoate metabolism - Burkholderia contaminans
KEGG pathway bcon00650
Class: Metabolism > Carbohydrate metabolism
